Bacterial secretion system - Ralstonia pickettii DTP0602
KEGG pathway rpj03070
Organism: Ralstonia pickettii DTP0602 (Prokaryotes > Bacteria > Betaproteobacteria > Ralstonia)
Genes are placed on KEGG's reference pathway by orthology. The organism may not use every step.
Class: Environmental Information Processing > Membrane transport

Genes:
* N234_16515: channel protein TolC [K12340]
* N234_15190: hemolysin D [K11003]
* N234_15180: ATP-binding protein [K11004]
* N234_19810: general secretion pathway protein D [K02453]
* N234_19750: pilus assembly protein PilZ [K02452]
* N234_19820: general secretion pathway protein F [K02455]
* N234_19765: general secretion pathway protein G [K02456]
* N234_19770: general secretion pathway protein H [K02457]
* N234_19775: general secretion pathway protein I [K02458]
* N234_19780: general secretion pathway protein J [K02459]
* N234_19785: general secretion pathway protein K [K02460]
* N234_19790: general secretion pathway protein L [K02461]
* N234_19800: general secretion pathway protein M [K02462]
* N234_19815: general secretion pathway protein E [K02454; EC 7.4.2.8]
* N234_17735: preprotein translocase subunit SecD [K03072]
* secF (N234_17740): preprotein translocase subunit SecF [K03074]
* N234_19605: preprotein translocase subunit SecE [K03073]
* N234_04920: preprotein translocase subunit SecG [K03075]
* secY (N234_19430): preprotein translocase subunit SecY [K03076]
* N234_17730: preprotein translocase subunit YajC [K03210]
* N234_20920: insertase [K03217]
* secA (N234_18420): preprotein translocase subunit SecA [K03070; EC 7.4.2.8]
* N234_01690: cell division protein FtsY [K03110]
* N234_01550: preprotein translocase subunit SecB [K03071]
* N234_18270: signal recognition particle protein Srp54 [K03106; EC 3.6.5.4]
* N234_19120: preprotein translocase subunit TatA [K03116]
* tatB (N234_19115): translocase [K03117]
* N234_19110: twin-arginine protein translocation system subunit TatC [K03118]
